L-phenylalanine degradation in Aspergillus ellipticus CBS 707.79

Class: Amino-acid degradation. Proteins placed by automatic annotation (unreviewed entries).

Sub-pathway: acetoacetate and fumarate from L-phenylalanine
Step 6 of 6: fumarylacetoacetase (EC 3.7.1.2). Genes: BO71DRAFT_382647 (A0A319D6Q5), BO71DRAFT_448001 (A0A319DIQ3), BO71DRAFT_394980 (A0A319DQF9)
  4-fumarylacetoacetate + H2O = acetoacetate + fumarate + H(+) [RHEA:10244]

Not placed at a step:
Other members. Genes: BO71DRAFT_477507 (A0A319D970), BO71DRAFT_323842 (A0A319DCK4), BO71DRAFT_428246 (A0A319DFY3), BO71DRAFT_448524 (A0A319DGZ1), BO71DRAFT_394977 (A0A319DMP2), BO71DRAFT_394979 (A0A319E587)
